Tetrahydrofolate biosynthesis in Mycoplasma testudineum

Class: Cofactor biosynthesis. Proteins placed by automatic annotation (unreviewed entries).

Other members. Genes: EI74_0375 (A0A4V3C331)
